Pathway: Flagellar assembly - Neomoorella thermoacetica DSM 2955
KEGG pathway mthz02040
Organism: Neomoorella thermoacetica DSM 2955 (Prokaryotes > Bacteria > Clostridia > Neomoorella)
Genes are placed on KEGG's reference pathway by orthology. The organism may not use every step.
Class: Cellular Processes > Cell motility

Genes
  rpoN (MOTHA_c02740): RNA polymerase sigma-54 factor [K03092]
  motB1 (MOTHA_c04830): motility protein B [K02557]
  pomA1 (MOTHA_c04840): chemotaxis protein PomA [K02556]
  sigA (MOTHA_c06640): RNA polymerase sigma factor SigA [K03086]
  MOTHA_c07800: anti-sigma-28 factor, FlgM [K02398]
  flgK (MOTHA_c07820): flagellar hook-associated protein 1 [K02396]
  flgL (MOTHA_c07830): flagellar hook-associated protein 3 [K02397]
  flaC (MOTHA_c07980): flagellin C [K02406]
  fliD (MOTHA_c08030): flagellar hook-associated protein 2 [K02407]
  fliS (MOTHA_c08040): flagellar protein FliS [K02422]
  flgB (MOTHA_c08070): flagellar basal body rod protein FlgB [K02387]
  flgC (MOTHA_c08080): flagellar basal-body rod protein FlgC [K02388]
  fliE (MOTHA_c08090): flagellar hook-basal body complex protein FliE [K02408]
  fliF (MOTHA_c08100): flagellar M-ring protein [K02409]
  fliG (MOTHA_c08110): flagellar motor switch protein FliG [K02410]
  yscL (MOTHA_c08120): Yop proteins translocation protein L [K02411]
  yscN (MOTHA_c08130): putative ATP synthase YscN [K02412; EC 7.4.2.8]
  MOTHA_c08140: flagellar FliJ protein [K02413]
  MOTHA_c08150: flagellar hook-length control protein FliK [K02414]
  flgD (MOTHA_c08160): basal-body rod modification protein FlgD [K02389]
  flgG1 (MOTHA_c08180): flagellar basal-body rod protein FlgG [K02390]
  pomA2 (MOTHA_c08200): chemotaxis protein PomA [K02556]
  motB2 (MOTHA_c08210): motility protein B [K02557]
  fliL (MOTHA_c08220): flagellar FliL protein [K02415]
  fliN1 (MOTHA_c08230): flagellar motor switch protein FliN [K02417]
  MOTHA_c08240: flagellar biosynthesis protein, FliO [K02418]
  fliP (MOTHA_c08250): flagellar biosynthetic protein FliP precursor [K02419]
  fliQ (MOTHA_c08260): flagellar biosynthetic protein FliQ [K02420]
  fliR (MOTHA_c08270): flagellar biosynthetic protein FliR [K02421]
  flhB1 (MOTHA_c08280): flagellar biosynthetic protein FlhB [K02401]
  flhA (MOTHA_c08290): flagellar biosynthesis protein FlhA [K02400]
  sigD (MOTHA_c08330): RNA polymerase sigma-D factor [K02405]
  flgG2 (MOTHA_c08360): flagellar basal-body rod protein FlgG [K02391]
  flgG3 (MOTHA_c08370): flagellar basal-body rod protein FlgG [K02392]
  fliM (MOTHA_c08430): flagellar motor switch protein FliM [K02416]
  fliN2 (MOTHA_c08440): flagellar motor switch protein FliN [K02417]
  pomA3 (MOTHA_c18340): chemotaxis protein PomA [K02556]
  motB3 (MOTHA_c18350): motility protein B [K02557]

Related pathways
  Bacterial chemotaxis; Bacterial secretion system
